Cucsa.349370 targets
Cucumis sativus, PlantRegMap

Method: promoter scan with the factor's binding motif, no further support

Genes with the motif in their promoter (151):
Cucsa.002600 Cucsa.002980 Cucsa.004990 Cucsa.011610 Cucsa.013890 Cucsa.013920 Cucsa.014720 Cucsa.017820 Cucsa.032190 Cucsa.032520 Cucsa.034380 Cucsa.034630 Cucsa.043090 Cucsa.045800 Cucsa.045880 Cucsa.045910 Cucsa.046020 Cucsa.046480 Cucsa.048270 Cucsa.048320 Cucsa.048440 Cucsa.048900 Cucsa.048910 Cucsa.051130 Cucsa.051190
Cucsa.054040 Cucsa.056000 Cucsa.057790 Cucsa.057820 Cucsa.057850 Cucsa.057870 Cucsa.065620 Cucsa.067660 Cucsa.068430 Cucsa.074650 Cucsa.077250 Cucsa.079760 Cucsa.083090 Cucsa.083350 Cucsa.085770 Cucsa.086820 Cucsa.086960 Cucsa.087850 Cucsa.088150 Cucsa.091140 Cucsa.091660 Cucsa.091720 Cucsa.095090 Cucsa.095200 Cucsa.097870
Cucsa.099810 Cucsa.101650 Cucsa.102050 Cucsa.103090 Cucsa.104910 Cucsa.108050 Cucsa.116340 Cucsa.118870 Cucsa.118950 Cucsa.126460 Cucsa.129990 Cucsa.130780 Cucsa.132550 Cucsa.132560 Cucsa.134870 Cucsa.141610 Cucsa.142100 Cucsa.146900 Cucsa.146970 Cucsa.148400 Cucsa.148730 Cucsa.159870 Cucsa.160380 Cucsa.163310 Cucsa.165220
Cucsa.173530 Cucsa.174120 Cucsa.176220 Cucsa.176360 Cucsa.176600 Cucsa.178470 Cucsa.180520 Cucsa.181020 Cucsa.184400 Cucsa.185260 Cucsa.186150 Cucsa.187410 Cucsa.187510 Cucsa.192470 Cucsa.196520 Cucsa.197860 Cucsa.199990 Cucsa.202180 Cucsa.204880 Cucsa.206810 Cucsa.207370 Cucsa.212330 Cucsa.219520 Cucsa.232240 Cucsa.234080
Cucsa.245710 Cucsa.248440 Cucsa.248880 Cucsa.250600 Cucsa.254690 Cucsa.255010 Cucsa.258050 Cucsa.258500 Cucsa.258790 Cucsa.260190 Cucsa.271290 Cucsa.271840 Cucsa.272220 Cucsa.273580 Cucsa.275490 Cucsa.275700 Cucsa.280810 Cucsa.283530 Cucsa.288760 Cucsa.300830 Cucsa.303490 Cucsa.307110 Cucsa.308840 Cucsa.311400 Cucsa.317340
Cucsa.318510 Cucsa.318630 Cucsa.318830 Cucsa.327120 Cucsa.331880 Cucsa.332530 Cucsa.332600 Cucsa.337300 Cucsa.338390 Cucsa.338650 Cucsa.346060 Cucsa.355860 Cucsa.356790 Cucsa.360020 Cucsa.360770 Cucsa.377830 Cucsa.377980 Cucsa.384830 Cucsa.384950 Cucsa.387810 Cucsa.395160 Cucsa.395590 Cucsa.395600 Cucsa.395780 Cucsa.397710
Cucsa.398150
